Organism: Micromonas pusilla CCMP1545
Source: MpusillaCyc enzyme list, placed on PMN pathways by enzyme name (computationally predicted pathway/genome database)

Reaction steps:
1. UDP-α-D-glucose => H2O + UDP-4-dehydro-6-deoxy-α-D-glucose (EC 4.2.1.76)
   enzyme: UDP-glucose 4,6-dehydratase, encoded by GENEWISE1.C_3_T20493
2. UDP-4-dehydro-6-deoxy-α-D-glucose <=> UDP-4-dehydro-β-L-rhamnose (EC 5.1.3)
   enzyme: UDP-4-dehydro-6-deoxy-alpha-D-glucose 3,5-epimerase, encoded by GENEWISE1.C_3_T20493
3. UDP-4-dehydro-β-L-rhamnose + NADPH + H+ => UDP-β-L-rhamnose + NADP+ (EC 1.1.1)
   enzyme: UDP-4-keto-rhamnose-4-keto-reductase, encoded by GENEWISE1.C_3_T20493

Genes (1): GENEWISE1.C_3_T20493

The pathway described above is: UDP-β-L-rhamnose biosynthesis

Identifier: PWY-3261
Synonyms: UDP-L-rhamnose biosynthesis
Pathway class: UDP-sugar Biosynthesis
Part of: UDP-sugars interconversion
Evidence in the reference record: computational

Summary (from the reference record of this pathway):
General Information: L-Rhamnose is a component of the plant cell wall pectic polysaccharides rhamnogalacturonan I and rhamnogalacturonan II and is also present in diverse secondary metabolites incliding anthocyanins, flavonoids and triterpenoids. Rhamnosyl transferases have been shown to utilize UDP-β-L-rhamnose as the donor substrate [PMID 1939145, 15020741], although in mung bean (Vigna radiata), both dTDP-β-L-Rhamnose and UDP-β-L-rhamnose were reported to act as sugar donors for the rhamnosylation of flavonoids [PMID 13864832]. In general UDP-D-glucose is used in plants rather than dTDP-D-glucose as a precursor in the de novo synthesis of L-rhamnose. Pathway Characteristics: Although the biosynthesis of UDP-L-rhamnose from UDP-D-glucose in Arabidopsis is thought to occur in one step through trifunctional enzymes (see reaction UDP-α-D-glucose + NADPH + H+ = UDP-L-rhamnose + NADP+ + H2O) [PMID 11554483], a second route has been postulated which presumes two enzymatic steps: first the conversion of UDP-D-glucose into UDP-4-keto-6-deoxy-L-mannose via an unidentified UDP-D-glucose-4,6-dehydratase followed by a final conversion to UDP-L-rhamnose via NRS/ER, an enzyme which has been shown to be able to catalyse in vitro the conversion of UDP-4-keto-6-deoxy-L-mannose into UDP-L-rhamnose [PMID 15020741]. To date RHM1 (a paralog of MUM4 which has been postulated to have the trifunctional activity mention hereabove) has been shown to possess a dehydratase domain that can catalyze the conversion of UDP-D-glucose into the reaction intermediate UDP-4-dehydro-6-deoxy-D-glucose; the enzyme could not however be fully expressed in E. coli [PMID 16766693].
